L-tryptophan biosynthesis in Sediminicola luteus

Class: Amino-acid biosynthesis. Proteins placed by automatic annotation (unreviewed entries).

Sub-pathway: L-tryptophan from chorismate
Step 2 of 5: anthranilate phosphoribosyltransferase (EC 2.4.2.18). Genes: trpD (B7P33_14930, A0A2A4G694)
  N-(5-phospho-beta-D-ribosyl)anthranilate + diphosphate = 5-phospho-alpha-D-ribose 1-diphosphate + anthranilate [RHEA:11768]
Step 4 of 5: indole-3-glycerol-phosphate synthase (EC 4.1.1.48). Genes: trpC (B7P33_14925, A0A2A4G3F4)
  1-(2-carboxyphenylamino)-1-deoxy-D-ribulose 5-phosphate + H(+) = (1S,2R)-1-C-(indol-3-yl)glycerol 3-phosphate + CO2 + H2O [RHEA:23476]
Step 5 of 5: tryptophan synthase (EC 4.2.1.20). Genes: trpA (B7P33_14915, A0A2A4G5A2)
  (1S,2R)-1-C-(indol-3-yl)glycerol 3-phosphate + L-serine = D-glyceraldehyde 3-phosphate + L-tryptophan + H2O [RHEA:10532]
Step 5 of 5: tryptophan synthase (EC 4.2.1.20); phosphoribosylanthranilate isomerase (EC 5.3.1.24). Genes: trpB (B7P33_14920, A0A2A4G682)
  (1S,2R)-1-C-(indol-3-yl)glycerol 3-phosphate + L-serine = D-glyceraldehyde 3-phosphate + L-tryptophan + H2O [RHEA:10532]
  N-(5-phospho-beta-D-ribosyl)anthranilate = 1-(2-carboxyphenylamino)-1-deoxy-D-ribulose 5-phosphate [RHEA:21540]
